Gut microbiome atlas model msp_0181: Lysine degradation
Organism: unclassified Marvinbryantia (metagenomic species pangenome msp_0181)
4 reactions.
The model file names no subsystems; reactions are grouped by the subsystem or pathway that their identifiers have in BiGG, VMH, KEGG or MetaCyc, so a group may be only a fragment of its pathway.

reaction | equation | compartment | EC | gene rule | PMID
L-Lysine carboxy-lyase | L-Lysine + H+ => CO2 + Cadaverine | cytosol | 4.1.1.18 | - | -
glutarate-semialdehyde:NAD+ oxidoreductase | H2O + NAD + 5-Oxopentanoate => NADH + 2 H+ + Glutarate | cytosol | 1.2.1.20 | - | -
4-Trimethylammoniobutanal:NAD+ 1-oxidoreductase | H2O + NAD + 4-Trimethylammoniobutanal => NADH + 2 H+ + gamma-butyrobetaine | cytosol | 1.2.1.3, 1.2.1.47 | - | -
5,10-Methylenetetrahydrofolate:glycine hydroxymethyltransferase | Glycine + 4-Trimethylammoniobutanal <=> 3-Hydroxy-N6,N6,N6-trimethyl-L-lysine | cytosol | 2.1.2.1, 4.1.2.- | - | -